A KEGG organism pathway
Organism: Solimonas sp. K1W22B-7 (Prokaryotes > Bacteria > other Gammaproteobacteria > Solimonas)
Projected from a reference pathway through KEGG orthologs, so not all of it need apply to this organism.
Only part of this genome's gene assignments is listed here.

## Genes
- D0B54_08655: glycoside hydrolase [K12373; EC 3.2.1.52]

This pathway is Other glycan degradation - Solimonas sp. K1W22B-7.
KEGG pathway sok00511
Class: Metabolism > Glycan biosynthesis and metabolism
